Organism: Paenibacillus catalpae. Proteins placed by automatic annotation (unreviewed entries).

Member: acyl phosphate:glycerol-3-phosphate acyltransferase (EC 2.3.1.275). Genes: plsY (SAMN05216378_4861, A0A1I2FIE6)
  an acyl phosphate + sn-glycerol 3-phosphate = a 1-acyl-sn-glycero-3-phosphate + phosphate [RHEA:34075]
Member: phosphate acyltransferase (EC 2.3.1.274). Genes: plsX (SAMN05216378_0938, A0A1I1U969)
  a fatty acyl-[ACP] + phosphate = an acyl phosphate + holo-[ACP] [RHEA:42292]

Pathway: phospholipid metabolism (lipid metabolism) in Paenibacillus catalpae.
